Organism: Populus trichocarpa
Source: PlantGSEA

Genes (1):
Potri.004G188700

Gene list: KEGG_UBIQUINOL-CYTOCHROME_C_REDUCTASE_SUBUNIT_9
ubiquinol-cytochrome c reductase subunit 9
